Folate biosynthesis in Thermodesulfovibrio yellowstonii DSM 11347
Subsystem of EMBL GEMs Thermodesulfovibrio yellowstonii DSM 11347, a genome-scale metabolic model of Thermodesulfovibrio yellowstonii DSM 11347. It holds 3 reactions and 2 genes.
The model file names no subsystems; reactions are grouped by the subsystem or pathway that their identifiers have in BiGG, VMH, KEGG or MetaCyc, so a group may be only a fragment of its pathway.

reaction | equation | compartment | EC | gene rule | PMID
DHNPA_1: Dihydroneopterin aldolase | Dihydroneopterin → Glycolaldehyde + 2 Amino 4 hydroxy 6 hydroxymethyl 7 8 dihydropteridine | cytosol | - | YP_002248844.1 | -
DHPS: Dihydropteroate synthase | 4-Aminobenzoate + 2 Amino 4 hydroxy 6 hydroxymethyl 7 8 dihydropteridine → Dihydropteroate + H2O | cytosol | - | YP_002248470.1 | -
PABB | Chorismate + Ammonium → 4-amino-4-deoxychorismate + H2O | cytosol | 2.6.1.85 | - | -